Adenosylcobalamin biosynthesis in Candidatus Viadribacter manganicus

Class: Cofactor biosynthesis. Proteins placed by automatic annotation (unreviewed entries).

Sub-pathway: adenosylcobalamin from cob(II)yrinate a,c-diamide
Step 2 of 7: corrinoid adenosyltransferase (EC 2.5.1.17). Genes: ATE48_04360 (A0A1B1AF58)
  2 cob(II)yrinate a,c diamide + reduced [electron-transfer flavoprotein] + 2 ATP = 2 adenosylcob(III)yrinate a,c-diamide + 2 triphosphate + oxidized [electron-transfer flavoprotein] + 3 H(+) [RHEA:11528]
  2 cob(II)alamin + reduced [electron-transfer flavoprotein] + 2 ATP = 2 adenosylcob(III)alamin + 2 triphosphate + oxidized [electron-transfer flavoprotein] + 3 H(+) [RHEA:28671]
